Lipopolysaccharide biosynthesis in Aeromonas bestiarum
Subsystem of Aeromonas_bestiarum_S25_bc25_testmultiplegenomes (TheMEMOLab/SalmonMicrobialGenomeAtlas_SMGA), a genome-scale metabolic model of Aeromonas bestiarum. It holds 20 reactions and 21 genes.
The model file names no subsystems; reactions are grouped by the subsystem or pathway that their identifiers have in BiGG, VMH, KEGG or MetaCyc, so a group may be only a fragment of its pathway.

1. phosphoenolpyruvate D arabinose 5 phosphate C 1 carboxyvinyltransferase phosphate hydrolysing 2 carboxy 2 oxoethyl forming (R_rxn02331), EC 2.5.1.55, 4.1.2.16
   H2O + Phosphoenolpyruvate + D-Arabinose 5-phosphate -> Phosphate + 3-Deoxy-D-manno-octulosonate 8-phosphate  (cytosol)
   Genes: Aeromonas_bestiarum_S25_bc25__testmultiplegenomes.RAST.CDS.1358

2. 3 Deoxy D manno octulosonate 8 phosphate 8 phosphohydrolase (R_rxn02404), EC 3.1.3.45
   H2O + 3-Deoxy-D-manno-octulosonate 8-phosphate -> Phosphate + 3-Deoxy-D-manno-2-octulosonate  (cytosol)
   Genes: Aeromonas_bestiarum_S25_bc25__testmultiplegenomes.RAST.CDS.526

3. CTP 3 deoxy D manno octulosonate cytidylyltransferase (R_rxn02405), EC 2.7.7.38
   CTP + 3-Deoxy-D-manno-2-octulosonate -> H+ + Diphosphate + CMP-3-deoxy-D-manno-octulosonate  (cytosol)
   Genes: Aeromonas_bestiarum_S25_bc25__testmultiplegenomes.RAST.CDS.3139

4. CMP 3 deoxy D manno oct 2 ulosonate lipid IVA 3 deoxy D manno oct 2 ulosonate transferase (R_rxn03182), EC 2.4.99.12
   CMP-3-deoxy-D-manno-octulosonate + 2,3,2'3'-Tetrakis(beta-hydroxymyristoyl)-D-glucosaminyl-1,6-beta-D-glucosamine 1,4'-bisphosphate <-> H+ + CMP + KDO-lipid IV(A)  (cytosol)
   Genes: Aeromonas_bestiarum_S25_bc25__testmultiplegenomes.RAST.CDS.34

5. CMP 3 deoxy D manno oct 2 ulosonate KDO lipid IVA 3 deoxy D manno oct 2 ulosonate transferase (R_rxn03439), EC 2.4.99.13
   CMP-3-deoxy-D-manno-octulosonate + KDO-lipid IV(A) <-> H+ + CMP + KDO(2)-lipid IV(A)  (cytosol)
   Genes: Aeromonas_bestiarum_S25_bc25__testmultiplegenomes.RAST.CDS.34

6. R05146 (R_rxn06865), EC 2.3.1.-, 2.3.1.241
   KDO(2)-lipid IV(A) + Dodecanoyl-ACP (n-C12:0ACP) -> ACP + KDO(2)-lipid IV(A) with laurate  (cytosol)
   Genes: Aeromonas_bestiarum_S25_bc25__testmultiplegenomes.RAST.CDS.2628 or Aeromonas_bestiarum_S25_bc25__testmultiplegenomes.RAST.CDS.4297 or Aeromonas_bestiarum_S25_bc25__testmultiplegenomes.RAST.CDS.2629

7. R05075 (R_rxn06848), EC 2.3.1.-
   Myristoyl-ACP (n-C14:0ACP) + KDO(2)-lipid IV(A) with laurate -> ACP + KDO(2)-lipid (A)  (cytosol)
   Genes: unknown gene

8. ATP KDO lipid IVA 3 deoxy alpha D manno oct 2 ulopyranose 4 phosphotransferase (R_rxn16609), EC 2.7.1.166
   ATP + KDO-lipid IV(A) -> H+ + ADP + 4-O-Phospho-alpha-Kdo-(2->6)-lipid IVA  (cytosol)
   Genes: Aeromonas_bestiarum_S25_bc25__testmultiplegenomes.RAST.CDS.80

9. D glycero beta D manno heptose 7 phosphate aldose ketose isomerase (R_rxn03917), EC 5.3.1.28
   Sedoheptulose 7-phosphate <-> D-Glycero-D-manno-heptose 7-phosphate  (cytosol)
   Genes: Aeromonas_bestiarum_S25_bc25__testmultiplegenomes.RAST.CDS.1695

10. ATP D glycero beta D manno heptose 7 phosphate 1 phosphotransferase (R_rxn03918), EC 2.7.1.167
   ATP + D-Glycero-D-manno-heptose 7-phosphate -> H+ + ADP + D-Glycero-D-manno-heptose 1,7-bisphosphate  (cytosol)
   Genes: Aeromonas_bestiarum_S25_bc25__testmultiplegenomes.RAST.CDS.4296 or Aeromonas_bestiarum_S25_bc25__testmultiplegenomes.RAST.CDS.4296

11. D glycero beta D manno heptose 1 7 bisphosphate 7 phosphohydrolase (R_rxn03919), EC 3.1.3.82
   H2O + D-Glycero-D-manno-heptose 1,7-bisphosphate -> Phosphate + D-Glycero-D-manno-heptose 1-phosphate  (cytosol)
   Genes: Aeromonas_bestiarum_S25_bc25__testmultiplegenomes.RAST.CDS.438

12. ATP D glycero beta D manno heptose 1 phosphate adenylyltransferase (R_rxn03916), EC 2.7.7.70
   ATP + D-Glycero-D-manno-heptose 1-phosphate -> Diphosphate + ADP-D-glycero-D-manno-heptose  (cytosol)
   Genes: Aeromonas_bestiarum_S25_bc25__testmultiplegenomes.RAST.CDS.4296 or Aeromonas_bestiarum_S25_bc25__testmultiplegenomes.RAST.CDS.4296

13. ADP D glycero D manno heptose 6 epimerase (R_rxn03511), EC 5.1.3.20
   ADP-D-glycero-D-manno-heptose <-> ADP-L-glycero-D-manno-heptose  (cytosol)
   Genes: Aeromonas_bestiarum_S25_bc25__testmultiplegenomes.RAST.CDS.250

14. 3 Hydroxytetradecanoly acyl carrier protein UDP N acetyl glucosamine 3 O 3 hydroxytetradecanoyltransferase (R_rxn06729), EC 2.3.1.129
   H+ + UDP-N-acetyl-D-glucosamine + (R)-3-Hydroxytetradecanoyl-[acyl-carrier protein] -> UDP-3-O-(3-hydroxytetradecanoyl)-N-acetylglucosamine + ACP  (cytosol)
   Genes: Aeromonas_bestiarum_S25_bc25__testmultiplegenomes.RAST.CDS.3642 or (Aeromonas_bestiarum_S25_bc25__testmultiplegenomes.RAST.CDS.3938 or Aeromonas_bestiarum_S25_bc25__testmultiplegenomes.RAST.CDS.2501 or Aeromonas_bestiarum_S25_bc25__testmultiplegenomes.RAST.CDS.3937)

15. UDP 3 O 3R 3 hydroxymyristoyl N acetylglucosamine amidohydrolase (R_rxn03146), EC 3.5.1.108
   H2O + UDP-3-O-(3-hydroxytetradecanoyl)-N-acetylglucosamine <-> Acetate + UDP-3-O-(3-hydroxytetradecanoyl)-D-glucosamine  (cytosol)
   Genes: Aeromonas_bestiarum_S25_bc25__testmultiplegenomes.RAST.CDS.618

16. 3R 3 hydroxymyristoyl acyl carrier protein UDP 3 O 3R 3 hydroxymyristoyl alpha D glucosamine N acetyltransferase (R_rxn06723), EC 2.3.1.191
   UDP-3-O-(3-hydroxytetradecanoyl)-D-glucosamine + (R)-3-Hydroxytetradecanoyl-[acyl-carrier protein] -> UDP-2,3-bis(3-hydroxytetradecanoyl)glucosamine + ACP  (cytosol)
   Genes: Aeromonas_bestiarum_S25_bc25__testmultiplegenomes.RAST.CDS.3644

17. UDP 2 3 bis3R 3 hydroxymyristoyl alpha D glucosamine 2 3 bis3R 3 hydroxymyristoyl beta D glucosaminyl 1 phosphate phosphohydrolase (R_rxn03130), EC 3.6.1.54
   H2O + UDP-2,3-bis(3-hydroxytetradecanoyl)glucosamine -> 2 H+ + UMP + 2,3-Bis(3-hydroxytetradecanoyl)-beta-D-glucosaminyl 1-phosphate  (cytosol)
   Genes: Aeromonas_bestiarum_S25_bc25__testmultiplegenomes.RAST.CDS.3110

18. UDP 2 3 bis3 hydroxytetradecanoylglucosamine 2 3 bis 3 hydroxytetradecanoyl alpha D glucosaminyl 1 phosphate 2 3 bis3 hydroxytetradecanoyl glucosaminyltransferase (R_rxn03159), EC 2.4.1.182
   UDP-2,3-bis(3-hydroxytetradecanoyl)glucosamine + 2,3-Bis(3-hydroxytetradecanoyl)-beta-D-glucosaminyl 1-phosphate <-> UDP + Lipid A Disaccharide  (cytosol)
   Genes: Aeromonas_bestiarum_S25_bc25__testmultiplegenomes.RAST.CDS.3641

19. ATP 2 3 2 3 tetrakis3 hydroxytetradecanoyl D glucosaminyl beta D 1 6 glucosaminyl alpha phosphate 4 O phosphotransferase (R_rxn03181), EC 2.7.1.130
   ATP + Lipid A Disaccharide -> H+ + ADP + 2,3,2'3'-Tetrakis(beta-hydroxymyristoyl)-D-glucosaminyl-1,6-beta-D-glucosamine 1,4'-bisphosphate  (cytosol)
   Genes: Aeromonas_bestiarum_S25_bc25__testmultiplegenomes.RAST.CDS.3141

20. D glycero alpha D manno heptose 7 phosphate aldose ketose isomerase (R_rxn16611), EC 5.3.1.28
   Sedoheptulose 7-phosphate <-> (5R)-5-[(1R)-1-hydroxy-2-(phosphonatooxy)ethyl]-alpha-D-lyxopyranose  (cytosol)
   Genes: Aeromonas_bestiarum_S25_bc25__testmultiplegenomes.RAST.CDS.1695

Genes: Aeromonas_bestiarum_S25_bc25__testmultiplegenomes.RAST.CDS.1358, Aeromonas_bestiarum_S25_bc25__testmultiplegenomes.RAST.CDS.526, Aeromonas_bestiarum_S25_bc25__testmultiplegenomes.RAST.CDS.3139, Aeromonas_bestiarum_S25_bc25__testmultiplegenomes.RAST.CDS.3110, Aeromonas_bestiarum_S25_bc25__testmultiplegenomes.RAST.CDS.618, Aeromonas_bestiarum_S25_bc25__testmultiplegenomes.RAST.CDS.3641, Aeromonas_bestiarum_S25_bc25__testmultiplegenomes.RAST.CDS.3141, Aeromonas_bestiarum_S25_bc25__testmultiplegenomes.RAST.CDS.34, Aeromonas_bestiarum_S25_bc25__testmultiplegenomes.RAST.CDS.250, Aeromonas_bestiarum_S25_bc25__testmultiplegenomes.RAST.CDS.4296, Aeromonas_bestiarum_S25_bc25__testmultiplegenomes.RAST.CDS.1695, Aeromonas_bestiarum_S25_bc25__testmultiplegenomes.RAST.CDS.438, Aeromonas_bestiarum_S25_bc25__testmultiplegenomes.RAST.CDS.3644, Aeromonas_bestiarum_S25_bc25__testmultiplegenomes.RAST.CDS.3642, Aeromonas_bestiarum_S25_bc25__testmultiplegenomes.RAST.CDS.3938, Aeromonas_bestiarum_S25_bc25__testmultiplegenomes.RAST.CDS.2501, Aeromonas_bestiarum_S25_bc25__testmultiplegenomes.RAST.CDS.3937, Aeromonas_bestiarum_S25_bc25__testmultiplegenomes.RAST.CDS.2628, Aeromonas_bestiarum_S25_bc25__testmultiplegenomes.RAST.CDS.4297, Aeromonas_bestiarum_S25_bc25__testmultiplegenomes.RAST.CDS.2629, Aeromonas_bestiarum_S25_bc25__testmultiplegenomes.RAST.CDS.80